Pathway: Glycerolipid metabolism - Pseudodesulfovibrio nedwellii
KEGG pathway pnw00561
Organism: Pseudodesulfovibrio nedwellii (Prokaryotes > Bacteria > Thermodesulfobacteriota > Pseudodesulfovibrio)
Projected from a reference pathway through KEGG orthologs, so not all of it need apply to this organism.
Class: Metabolism > Lipid metabolism

## Reactions
* 1-Acyl-sn-glycerol 3-phosphate => Phosphatidate. Phosphatidate + CoA <=> 1-Acyl-sn-glycerol 3-phosphate + Acyl-CoA (R02241, EC 2.3.1.51). Catalysed by 1-acyl-sn-glycerol-3-phosphate acyltransferase: SYK_00150.
* Glycerol => sn-Glycerol 3-phosphate. ATP + Glycerol <=> ADP + sn-Glycerol 3-phosphate (R00847, EC 2.7.1.30). Catalysed by glycerol kinase: glpK (SYK_00880).
* Acyl phosphate + sn-Glycerol 3-phosphate => 1-Acyl-sn-glycerol 3-phosphate. Acyl phosphate + sn-Glycerol 3-phosphate <=> 1-Acyl-sn-glycerol 3-phosphate + Orthophosphate (R12241, EC 2.3.1.275). Catalysed by acyl phosphate:glycerol-3-phosphate acyltransferase: SYK_12440.
* Glycerol <=> D-Glyceraldehyde. Glycerol + NADP+ <=> D-Glyceraldehyde + NADPH + H+ (R01041, EC 1.1.1.2). Catalysed by alcohol dehydrogenase (NADP+): SYK_15770.
* Acyl-[acyl-carrier protein] => Acyl phosphate. Acyl-[acyl-carrier protein] + Orthophosphate <=> Acyl phosphate + Acyl-carrier protein (R12240, EC 2.3.1.274). Catalysed by phosphate acyltransferase: plsX (SYK_17960).
